Alpha-ribazole biosynthesis in Pseudodesulfovibrio alkaliphilus

Class: Nucleoside biosynthesis. Proteins placed by automatic annotation (unreviewed entries).

Sub-pathway: alpha-ribazole from 5,6-dimethylbenzimidazole
Step 1 of 2: nicotinate-nucleotide--dimethylbenzimidazole phosphoribosyltransferase (EC 2.4.2.21). Genes: cobT (GKC30_03025, A0A7K1KKI9)
  5,6-dimethylbenzimidazole + nicotinate beta-D-ribonucleotide = alpha-ribazole 5'-phosphate + nicotinate + H(+) [RHEA:11196]
